glycerophosphodiester degradation

Organism: Zea mays Oh43
Source: MaizeGDB_E2P2_Oh43 E2P2 pathway table (computationally predicted pathway/genome database)

Identifier: PWY-6952
Pathway class: Glycerol Degradation
Linked pathways: glycerone phosphate -> glycolysis I (from glucose 6-phosphate)
Evidence in the reference record: experimental

Summary (from the reference record of this pathway):
Escherichia coli K12 possesses two systems the salvage of glycerophosphoryl diesters, the Glp system and the Ugp system.

In the Glp system, the glpQ gene encodes a periplasmic glycerophosphoryl diester phosphodiesterase (periplasmic GDP) which hydrolyzes deacylated phospholipids to an alcohol and sn-glycerol 3-phosphate. The latter is then transported into the cell by the GlpT transporter. Periplasmic GDP is specific for the glycerophospho- moiety of the substrate, while the alcohol can be any one of several alcohols. This provides the cell with the capability of channeling a wide variety of glycerophosphodiesters into the glpQT-encoded dissimilatory system.

In the Ugp system the diesters are hydrolyzed during transport at the cytoplasmic side of the inner membrane to sn-glycerol 3-phosphate and an alcohol by a cytoplasmic GDP, an enzyme encoded by the ugpQ gene. The Ugp system is induced when the cells are starved for inorganic phospate, which is generates phosphate by the system [PMID 1851953].

In Escherichia coli sn-glycerol 3-phosphate can be further metabolized to glycerone phosphate by either of two membrane-bound enzymes, depending on the growth conditions. The presumed role of this process is the salvage of glycerol and glycerol phosphates generated by the breakdown of phospholipids and triacylglycerol. Under aerobic conditions, a homodimeric aerobic glycerol-3-P dehydrogenase (encoded by the glpD gene) is produced, which can accept either oxygen or nitrate as the electron acceptor [PMID 340460]. Under anaerobic conditions, a different glycerol-3-P dehydrogenase is preferentially expressed. This tri-heteromeric protein complex, which is encoded by the glpACB operon, channels the electrons from sn-glycerol 3-phosphate to either fumarate or nitrate [PMID 3286606].

Steps:
1. an sn-glycerol 3-phosphate + H2O => an alcohol + sn-glycerol 3-phosphate + H+ (EC 3.1.4.46; GLYCPDIESTER-RXN)
   enzyme: glycerophosphodiester phosphodiesterase, encoded by Zm00039ab035280, Zm00039ab037290, Zm00039ab050550, Zm00039ab053590, Zm00039ab085510, Zm00039ab125620, Zm00039ab168200, Zm00039ab169770, Zm00039ab175020, Zm00039ab187250, Zm00039ab204030, Zm00039ab206080, Zm00039ab211120, Zm00039ab229190, Zm00039ab239470, Zm00039ab247220, Zm00039ab251010, Zm00039ab333450, Zm00039ab334260, Zm00039ab342620, Zm00039ab368770, Zm00039ab368800, Zm00039ab378420, Zm00039ab434300
2. an electron-transfer quinone + sn-glycerol 3-phosphate [in] => an electron-transfer quinol + glycerone phosphate [in] (EC 1.1.5.3; RXN-15745; location: inner membrane (sensu Gram-negative Bacteria))
   enzyme: glycerol-3-phosphate dehydrogenase, encoded by Zm00039ab428610

Genes (25): Zm00039ab035280, Zm00039ab037290, Zm00039ab050550, Zm00039ab053590, Zm00039ab085510, Zm00039ab125620, Zm00039ab168200, Zm00039ab169770, Zm00039ab175020, Zm00039ab187250, Zm00039ab204030, Zm00039ab206080, Zm00039ab211120, Zm00039ab229190, Zm00039ab239470, Zm00039ab247220, Zm00039ab251010, Zm00039ab333450, Zm00039ab334260, Zm00039ab342620, Zm00039ab368770, Zm00039ab368800, Zm00039ab378420, Zm00039ab434300, Zm00039ab428610
